Ascorbate and aldarate metabolism - Neisseria dumasiana
KEGG pathway ndu00053
Organism: Neisseria dumasiana (Prokaryotes > Bacteria > Betaproteobacteria > Neisseria)
Projected from a reference pathway through KEGG orthologs, so not all of it need apply to this organism.
Class: Metabolism > Carbohydrate metabolism

Reactions
* UDP-glucose => UDP-glucuronate. UDP-glucose + H2O + 2 NAD+ <=> UDP-glucuronate + 2 NADH + 2 H+ (R00286, EC 1.1.1.22). Catalysed by UDPglucose 6-dehydrogenase: LVJ88_01625.
* D-Glucuronolactone <=> D-Glucarate. D-Glucuronolactone + NAD+ + 2 H2O <=> D-Glucarate + NADH + H+ (R02957, EC 1.2.1.3). Catalysed by aldehyde dehydrogenase (NAD+): LVJ88_06795, LVJ88_04720.
* 2,5-Dioxopentanoate <=> 2-Oxoglutarate. 2,5-Dioxopentanoate + NADP+ + H2O <=> 2-Oxoglutarate + NADPH + H+ (R00264, EC 1.2.1.3). Catalysed by aldehyde dehydrogenase (NAD+): LVJ88_06795, LVJ88_04720.
